Organism: Saccharum spontaneum
Source: MapMan bin assignment (PLAZA 5.0)

Acids (73):
Sspon.01G0007280-1A, Sspon.01G0007280-1P, Sspon.01G0007280-2C, Sspon.01G0008190-1A, Sspon.01G0008190-2C, Sspon.01G0008190-3D, Sspon.01G0013010-1A, Sspon.01G0013010-1P, Sspon.01G0013010-2B, Sspon.01G0013010-3C, Sspon.01G0013010-4D, Sspon.01G0023480-1A, Sspon.01G0023480-2C, Sspon.01G0023480-3D, Sspon.01G0024190-1A, Sspon.01G0024190-1P, Sspon.01G0024190-4D, Sspon.01G0026110-2B, Sspon.01G0027400-1A, Sspon.01G0027400-2B, Sspon.01G0027400-3C, Sspon.01G0027400-4D, Sspon.01G0040630-1B, Sspon.01G0045300-1B, Sspon.01G0045300-2C,
Sspon.03G0002750-1A, Sspon.03G0002750-1P, Sspon.03G0002750-2C, Sspon.03G0002750-3D, Sspon.03G0012910-1A, Sspon.03G0012910-2B, Sspon.03G0012910-3C, Sspon.03G0026720-1B, Sspon.03G0026720-1T, Sspon.03G0026720-2C, Sspon.03G0026720-3D, Sspon.04G0005370-1A, Sspon.04G0005370-2B, Sspon.04G0005370-3C, Sspon.04G0005370-4D, Sspon.04G0005910-1A, Sspon.04G0005910-2B, Sspon.04G0005910-3D, Sspon.05G0005820-1A, Sspon.05G0005820-2B, Sspon.05G0005820-3D, Sspon.05G0010440-1A, Sspon.05G0010440-1P, Sspon.05G0010440-2C, Sspon.05G0010440-3D,
Sspon.05G0010460-1A, Sspon.05G0010500-1A, Sspon.05G0010500-2B, Sspon.05G0010500-3C, Sspon.05G0010500-4D, Sspon.06G0021350-1B, Sspon.06G0021350-2C, Sspon.06G0021350-3D, Sspon.07G0006580-1A, Sspon.07G0006580-2B, Sspon.07G0006600-1A, Sspon.07G0006600-2B, Sspon.07G0014250-1A, Sspon.07G0014250-2B, Sspon.07G0014250-3D, Sspon.07G0015110-1A, Sspon.07G0015110-2B, Sspon.07G0015110-3C, Sspon.07G0015110-4D, Sspon.07G0023330-1B, Sspon.07G0037760-1D, Sspon.07G0037760-1P, Sspon.07G0037760-2P

Histidine (38):
Sspon.01G0012510-1A, Sspon.01G0012510-2B, Sspon.01G0012510-3C, Sspon.01G0012550-1A, Sspon.01G0029580-1A, Sspon.01G0029580-1P, Sspon.01G0029580-2B, Sspon.01G0029580-2P, Sspon.01G0038840-1B, Sspon.01G0038840-1P, Sspon.01G0038840-2D, Sspon.02G0011850-1A, Sspon.02G0011850-1P, Sspon.02G0011850-2B, Sspon.02G0011850-2P, Sspon.02G0011850-3C, Sspon.02G0011850-4D, Sspon.02G0045030-1B, Sspon.02G0045030-2C, Sspon.03G0007420-1A, Sspon.03G0016630-1A, Sspon.03G0016630-2B, Sspon.03G0016630-3C, Sspon.03G0017200-1A, Sspon.03G0017200-2B,
Sspon.03G0017200-3C, Sspon.03G0031340-1B, Sspon.04G0004930-1A, Sspon.04G0004930-2B, Sspon.04G0004930-3D, Sspon.04G0020910-1A, Sspon.04G0023080-1B, Sspon.04G0023080-2D, Sspon.05G0030860-1C, Sspon.07G0008350-1A, Sspon.07G0008350-2B, Sspon.07G0008350-3C, Sspon.07G0008350-4D

Arginine and ornithine transporter (1):
Sspon.01G0021370-2B

MapMan bin: Amino acid metabolism > biosynthesis > glutamate family
Identifier: 4.1.1
Parent bin: Amino acid metabolism > biosynthesis
Child terms with annotated genes: Amino acid metabolism > biosynthesis > glutamate family > glutamate-derived amino acids (73); Amino acid metabolism > biosynthesis > glutamate family > histidine (38); Amino acid metabolism > biosynthesis > glutamate family > arginine and ornithine transporter (1)
